A KEGG organism pathway
Organism: Vagococcus penaei (Prokaryotes > Bacteria > Bacilli > Vagococcus)
Genes are placed on KEGG's reference pathway by orthology. The organism may not use every step.

[Genes]
* BW732_04875: exonuclease [K02342; EC 2.7.7.7]
* BW732_00130: DNA polymerase III subunit alpha [K02337; EC 2.7.7.7]
* polC (BW732_02510): PolC-type DNA polymerase III [K03763; EC 2.7.7.7]
* BW732_08895: DNA polymerase III subunit gamma/tau [K02343; EC 2.7.7.7]
* BW732_08920: hypothetical protein [K02341; EC 2.7.7.7]
* BW732_02605: DNA polymerase III subunit delta [K02340; EC 2.7.7.7]
* BW732_06435: DNA polymerase III subunit beta [K02338; EC 2.7.7.7]
* BW732_06510: replicative DNA helicase [K02314; EC 5.6.2.3]
* BW732_00935: DNA primase [K02316; EC 2.7.7.101]
* BW732_06495: single-stranded DNA-binding protein [K03111]
* BW732_01195: ribonuclease HII [K03470; EC 3.1.26.4]
* BW732_07655: ribonuclease HIII [K03471; EC 3.1.26.4]
* BW732_00775: DNA polymerase I [K02335; EC 2.7.7.7]
* ligA (BW732_00920): DNA ligase (NAD(+)) LigA [K01972; EC 6.5.1.2]

This pathway is DNA replication - Vagococcus penaei.
KEGG pathway vpi03030
Class: Genetic Information Processing > Replication and repair
